EMBL GEMs Bizionia paragorgiae DSM 23842: genome-scale metabolic model of Bizionia paragorgiae DSM 23842
Built automatically with CarveMe from the RefSeq genome (Machado et al. 2018, PMID 30192979).

The model has 1330 reactions, 988 metabolites and 510 genes. Metabolites by compartment: cytosol 728, periplasm 145, extracellular space 115.
The model file names no subsystems; reactions are grouped by the subsystem or pathway that their identifiers have in BiGG, VMH, KEGG or MetaCyc, so a group may be only a fragment of its pathway.

Subsystems (reactions, genes):
- Cell Envelope Biosynthesis: 124, 35
- Exchange and demand reactions: 115, 0
- Cofactor and Prosthetic Group Biosynthesis: 104, 91
- Glycerophospholipid metabolism: 96, 9
- Nucleotide Salvage Pathway: 85, 44
- Transport, Inner Membrane: 76, 18
- Transport, Outer Membrane Porin: 57, 4
- Alternate Carbon Metabolism: 51, 40
- Membrane Lipid Metabolism: 42, 25
- Transport: 37, 26
- Transport, extracellular: 30, 14
- Murein Recycling: 29, 14
- Inorganic Ion Transport and Metabolism: 24, 14
- Purine and Pyrimidine Biosynthesis: 23, 20
- Tyrosine, Tryptophan, and Phenylalanine Metabolism: 22, 19
- Arginine and proline metabolism: 21, 15
- Reactions with no subsystem: 21, 15
- Glycolysis / Gluconeogenesis: 20, 23
- Methionine Metabolism: 17, 11
- Lysine metabolism: 16, 8
- Lipopolysaccharide Biosynthesis / Recycling: 15, 13
- Valine, leucine, and isoleucine metabolism: 14, 13
- Histidine metabolism: 14, 13
- Cysteine Metabolism: 13, 14
- Threonine and Lysine Metabolism: 11, 11
- Folate Metabolism: 11, 7
- Amino acids and related molecules: 10, 6
- Transport, Outer Membrane: 9, 1
- Citric Acid Cycle: 9, 11
- Glycine and Serine Metabolism: 9, 7
- Murein Biosynthesis: 9, 6
- Aromatic Compound degradation: 8, 1
- Lipids: 7, 7
- Oxidative Phosphorylation: 7, 8
- Pentose phosphate pathway: 7, 7
- Tyrosine metabolism: 6, 3
- Alanine and Aspartate Metabolism: 6, 7
- NAD Metabolism: 6, 5
- Nucleotides and nucleic acids: 5, 4
- 4 hydroxyphenylacetate catabolism: 5, 2
- Pyruvate metabolism: 5, 4
- Amino Acid Metabolism: 5, 3
- Glutamate metabolism: 5, 7
- Anaplerotic Reactions: 5, 7
- PHAs Metabolism: 4, 0
- Aromatic Compounds Degradation, Toluene Pathway: 4, 2
- Lysine biosynthesis: 4, 3
- Nucleotide Metabolism: 4, 4
- Sulfur metabolism: 4, 1
- Pyrimidine metabolism: 4, 3
- Valine, leucine and isoleucine degradation: 4, 2
- Nitrogen metabolism: 4, 2
- Riboflavin metabolism: 3, 3
- Vitamins and Cofactor Biosynthesis: 3, 3
- TCA cycle: 3, 4
- Sterol Biosynthesis: 3, 1
- Central Metabolism: 3, 5
- Glycine, serine, alanine, and threonine metabolism: 3, 2
- Fatty acid synthesis: 3, 2
- Fatty Acid Degradation: 2, 3
- Glycerolipid metabolism: 2, 3
- Membrane bioenergetics: 2, 1
- Purine metabolism: 2, 2
- Folate biosynthesis: 2, 2
- Polyprenyl Metabolism: 2, 1
- Fatty acid activation: 2, 1
- Fatty Acid Metabolism: 2, 0
- Energy Metabolism: 2, 0
- Carbohydrates and related molecules: 2, 0
- Galactose metabolism: 2, 0
- Glyoxylate and dicarboxylate metabolism: 2, 1
- Methylglyoxal Metabolism: 2, 1
- Glutathione metabolism: 2, 1
- Biomass and maintenance functions: 2, 3
- Gluconeogenesis: 2, 1
- Respiration: 2, 2
- Pentose and glucuronate interconversions: 2, 0
- Ubiquinone and other terpenoid-quinone biosynthesis: 1, 1
- Benzoate degradation: 1, 1
- Urea cycle and metabolism of amino groups: 1, 1
- Nucleotides: 1, 1
- Coenzymes and prosthetic groups: 1, 1
- IMP Biosynthesis: 1, 2
- Redox Metabolism: 1, 1
- Tryptophan metabolism: 1, 1
- Phenylalanine, tyrosine and tryptophan biosynthesis: 1, 2
- beta-Alanine metabolism: 1, 0
- UTP/CTP de novo Synthesis: 1, 1
- Phenylacetyl-CoA pathway: 1, 3
- Glycine, serine and threonine metabolism: 1, 0
- One carbon pool by folate: 1, 2
- Membrane Metabolism: 1, 0
- Calvin cycle/Pentose phosphate pathway: 1, 0
- Other Amino Acid Metabolism: 1, 1
- Butanoate metabolism: 1, 1
- Terpenoid backbone biosynthesis: 1, 1
- Fatty acid elongation: 1, 2
- Respiratory chain: 1, 1
- Nicotinate and nicotinamide metabolism: 1, 1
- Other: 1, 0
- Nitrite metabolism: 1, 1
- Phenylalanine metabolism: 1, 5
- Propanoate metabolism: 1, 2
- Phosphate and sulfur: 1, 1
- Cofactor and Prosthetic Group Metabolism: 1, 4
- Aminosugar metabolism: 1, 1
- UREA CYCLE: 1, 0

Biomass reaction Biomass reaction: 0.000215957 10-Formyltetrahydrofolate + 0.497466 L-Alanine + 0.000215957 S-Adenosyl-L-methionine + 0.286451 L-Arginine + 0.233442 L-Asparagine + 0.233442 L-Aspartate + 52.4155 ATP + 0.00504062 Calcium + 0.00504062 Chloride + 0.000557809 Coenzyme A + 9.68419e-05 Co2+ + 0.129292 CTP + 0.000686609 Cu2+ + 0.0886878 L-Cysteine + 0.0253397 DATP + 0.0261638 DCTP + 0.0261638 DGTP + 0.0253397 DTTP + 0.000215957 Flavin adenine dinucleotide oxidized + 0.00650293 Fe2+ + 0.00756142 Fe3+ + 0.254849 L-Glutamine + 0.254849 L-Glutamate + 0.59329 Glycine + 0.208303 GTP + 47.0666 H2O + 0.0917461 L-Histidine + 0.281354 L-Isoleucine + 0.189029 Potassium + 0.436303 L-Leucine + 0.332324 L-Lysine + 0.148832 L-Methionine + 0.00840103 Magnesium + 0.000215957 5,10-Methylenetetrahydrofolate + 0.000669178 Mn2+ + 9.68419e-05 Menaquinol 8 + 0.00177318 Nicotinamide adenine dinucleotide + 0.000432883 Nicotinamide adenine dinucleotide phosphate + 0.179414 L-Phenylalanine + 0.214074 L-Proline + 0.000215957 Pyridoxal 5'-phosphate + 0.000215957 Riboflavin + 0.208977 L-Serine + 0.004201 Sulfate + 0.000215957 5,6,7,8-Tetrahydrofolate + 0.000215957 Thiamine diphosphate + 0.245675 L-Threonine + 0.0550478 L-Tryptophan + 0.133541 L-Tyrosine + 0.0968419 Undecaprenyl-diphospho-N-acetylmuramoyl-(N-acetylglucosamine)-L-ala-D-glu-meso-2,6-diaminopimeloyl-D-ala-D-ala + 0.139553 UTP + 0.409798 L-Valine + 0.000330231 Zinc => 52.2462 ADP + 52.2462 H+ + 52.242 Phosphate + 0.749462 Diphosphate